One subsystem of 1296.67 (emmamglass/ProbioticsAndWomensHealth), a genome-scale metabolic model of Mammaliicoccus sciuri: 39 reactions.
The model file names no subsystems; reactions are grouped by the subsystem or pathway that their identifiers have in BiGG, VMH, KEGG or MetaCyc, so a group may be only a fragment of its pathway.

1. Cotransport of L-phenylalanine and H+
   2 L-Phenylalanine [extracellular] + 2 H+ [extracellular] <-> 2 L-Phenylalanine [cytosol] + 2 H+ [cytosol]

2. Trans-Rxnavi-26458.Ce.Brachyexp.Deoxyadenosine_Deoxyadenosine
   Deoxyadenosine [extracellular] <-> Deoxyadenosine [cytosol]

3. Biotin uptake
   BIOT [extracellular] + H+ [extracellular] <-> H+ [cytosol] + BIOT [cytosol]

4. Pantothenate Reversible Transport Via Proton Symport
   PAN [extracellular] + H+ [extracellular] <-> H+ [cytosol] + PAN [cytosol]

5. tryptophan uptake
   L-Tryptophan [extracellular] <-> L-Tryptophan [cytosol]

6. sulfate transport via sodium symport
   Sulfate [extracellular] + 2 Na+ [extracellular] <-> 2 Na+ [cytosol] + Sulfate [cytosol]

7. Nonpolar-Amino-Acid-Transporting Atpase, EC 3.6.3.22
   H2O [extracellular] + L-Valine [extracellular] + ATP [cytosol] -> ADP [cytosol] + Phosphate [cytosol] + H+ [cytosol] + L-Valine [cytosol]

8. Thiamine Transport Via Abc System, EC 7.6.2.p
   Thiamin [extracellular] + H2O [extracellular] + ATP [cytosol] -> ADP [cytosol] + Phosphate [cytosol] + H+ [cytosol] + Thiamin [cytosol]

9. Folate Transport Via Proton Simport
   Folate [extracellular] + H+ [extracellular] <-> H+ [cytosol] + Folate [cytosol]

10. L-proline transport via diffusion (extracellular to periplasm)
   L-Proline [extracellular] <-> L-Proline [cytosol]

11. Pyridoxine active transporter
   H2O [cytosol] + ATP [cytosol] + Pyridoxol [extracellular] -> ADP [cytosol] + Phosphate [cytosol] + H+ [cytosol] + Pyridoxol [cytosol]

12. Cotransport of L-histidine and H+
   2 H+ [extracellular] + 2 L-Histidine [extracellular] <-> 2 H+ [cytosol] + 2 L-Histidine [cytosol]

13. manganese transport in via proton symport, EC 2.A.55.-.-
   Mn2+ [extracellular] + H+ [extracellular] <-> Mn2+ [cytosol] + H+ [cytosol]

14. Mg2+-Importing Atpase, EC 3.6.3.2, 7.2.2.m
   Mg [extracellular] + H2O [extracellular] + ATP [cytosol] -> Mg [cytosol] + ADP [cytosol] + Phosphate [cytosol] + H+ [cytosol]

15. Trithionate Reductase
   Ubiquinol-8 [extracellular] + Trithionate [extracellular] <-> Sulfite [cytosol] + H2S2O3 [cytosol] + Ubiquinone-8 [cytosol]

16. deoxycytidine transport via diffusion (extracellular to periplasm)
   Deoxycytidine [extracellular] <-> Deoxycytidine [cytosol]

17. calcium efflux  via ABC system, EC 3.6.3.-, 3.6.3.8, 7.2.2.h
   Ca2+ [extracellular] + H2O [extracellular] + ATP [cytosol] <-> ADP [cytosol] + Phosphate [cytosol] + Ca2+ [cytosol] + H+ [cytosol]

18. rxn11334
   H+ [extracellular] + Nicotinamide [extracellular] <-> H+ [cytosol] + Nicotinamide [cytosol]

19. Chloride/Proton Antiport
   2 Cl- [extracellular] + H+ [extracellular] <-> H+ [cytosol] + 2 Cl- [cytosol]

20. Riboflavin reversible mitochondrial transport
   Riboflavin [extracellular] <-> Riboflavin [cytosol]

21. Nonpolar-Amino-Acid-Transporting Atpase, EC 3.6.3.22
   L-Proline [extracellular] + H2O [extracellular] + ATP [cytosol] -> ADP [cytosol] + Phosphate [cytosol] + H+ [cytosol] + L-Proline [cytosol]

22. Light_rxn_1
   2 NADPH [cytosol] + O2 [cytosol] + 14 H+ [cytosol] -> 2 H2O [extracellular] + 2 NADP [cytosol] + 12 H+ [extracellular]

23. Cotransport of L-methionine and H+
   2 L-Methionine [extracellular] + 2 H+ [extracellular] <-> 2 L-Methionine [cytosol] + 2 H+ [cytosol]

24. L-tyrosine transport via diffusion (extracellular to periplasm)
   L-Tyrosine [extracellular] <-> L-Tyrosine [cytosol]

25. nitrite Reductase (Ubiquinole-8, periplasm)
   H+ [extracellular] + Nitrite [extracellular] + 3 Ubiquinol-8 [extracellular] -> 2 H2O [cytosol] + NH3 [cytosol] + 3 Ubiquinone-8 [cytosol]

26. Cotransport of L-leucine and H+
   2 H+ [extracellular] + 2 L-Leucine [extracellular] <-> 2 H+ [cytosol] + 2 L-Leucine [cytosol]

27. Light_rxn_2
   3 ADP [cytosol] + 3 Phosphate [extracellular] + 14 H+ [extracellular] <-> 3 H2O [cytosol] + 3 ATP [cytosol] + 11 H+ [cytosol]

28. cobalt (Co+2) transport via diffusion (extracellular to periplasm)
   Co2+ [extracellular] <-> Co2+ [cytosol]

29. Trans-Rxnbwi-115362.Ce.Maizeexp.Asn_Asn
   L-Asparagine [extracellular] <-> L-Asparagine [cytosol]

30. D-Glucose Transport Via Pep:Pyr Pts
   D-Glucose [extracellular] + Phosphoenolpyruvate [cytosol] -> Pyruvate [cytosol] + D-glucose-6-phosphate [cytosol]

31. aspartate-glutamate peroxisomal shuttle
   L-Glutamate [extracellular] + L-Aspartate [extracellular] <-> L-Glutamate [cytosol] + L-Aspartate [cytosol]

32. Cotransport of L-glycine and H+
   2 Glycine [extracellular] + 2 H+ [extracellular] <-> 2 Glycine [cytosol] + 2 H+ [cytosol]

33. Cotransport of L-alanine and H+
   2 L-Alanine [extracellular] + 2 H+ [extracellular] <-> 2 L-Alanine [cytosol] + 2 H+ [cytosol]

34. L-lysine transport via diffusion (extracellular to periplasm)
   L-Lysine [extracellular] <-> L-Lysine [cytosol]

35. Cotransport of L-cysteine and H+
   2 H+ [extracellular] + 2 L-Cysteine [extracellular] <-> 2 H+ [cytosol] + 2 L-Cysteine [cytosol]

36. sodium independent glutamine/arginine exchange
   L-Arginine [extracellular] + L-Glutamine [extracellular] <-> L-Arginine [cytosol] + L-Glutamine [cytosol]

37. L-threonine transport via diffusion (extracellular to periplasm)
   L-Threonine [extracellular] <-> L-Threonine [cytosol]

38. Trans-Rxnbwi-115637.Ce.Maizeexp.Ile_Ile
   H+ [extracellular] + L-Isoleucine [extracellular] <-> H+ [cytosol] + L-Isoleucine [cytosol]

39. Cotransport of L-serine and H+
   2 L-Serine [extracellular] + 2 H+ [extracellular] <-> 2 L-Serine [cytosol] + 2 H+ [cytosol]

Subsystem: Transport